Peptidoglycan biosynthesis - Bradyrhizobium zaerense LLZ17
KEGG pathway bral00550
Organism: Bradyrhizobium zaerense LLZ17
The steps and any description are KEGG's general ones. This genome's genes are matched to them by orthology.
Only part of this genome's gene assignments is listed here.
Class: Metabolism > Glycan biosynthesis and metabolism

Peptidoglycan is a macromolecule made of long aminosugar strands cross-linked by short peptides. It forms the cell wall in bacteria surrounding the cytoplasmic membrane. The glycan strands are typically comprised of repeating N-acetylglucosamine (GlcNAc) and N-acetylmuramic acid (MurNAc) disaccharides. Each MurNAc is linked to a peptide of three to five amino acid residues. Disaccharide subunits are first assembled on the cytoplasmic side of the bacterial membrane on a polyisoprenoid anchor (lipid I and II). Polymerization of disaccharide subunits by transglycosylases and cross-linking of glycan strands by transpeptidases occur on the other side of the membrane. Bacterial cell wall biosynthesis inhibitors form a major class of antibiotics.

## Reactions
UDP-N-acetyl-alpha-D-glucosamine => UDP-N-acetyl-3-(1-carboxyvinyl)-D-glucosamine. Phosphoenolpyruvate + UDP-N-acetyl-alpha-D-glucosamine <=> UDP-N-acetyl-3-(1-carboxyvinyl)-D-glucosamine + Orthophosphate (R00660, EC 2.5.1.7). Catalysed by UDP-N-acetylglucosamine 1-carboxyvinyltransferase: murA (AB8Z38_24485).
UDP-N-acetylmuramoyl-L-alanyl-gamma-D-glutamyl-L-lysine + D-Alanyl-D-alanine => UDPMurNAc(oyl-L-Ala-D-gamma-Glu-L-Lys-D-Ala-D-Ala). ATP + UDP-N-acetylmuramoyl-L-alanyl-gamma-D-glutamyl-L-lysine + D-Alanyl-D-alanine <=> ADP + Orthophosphate + UDPMurNAc(oyl-L-Ala-D-gamma-Glu-L-Lys-D-Ala-D-Ala) (R04573, EC 6.3.2.10). Catalysed by UDP-N-acetylmuramoyl-tripeptide--D-alanyl-D-alanine ligase: murF (AB8Z38_32875).
UDP-N-acetylmuramoyl-L-alanyl-gamma-D-glutamyl-meso-2,6-diaminopimelate + D-Alanyl-D-alanine => UDP-N-acetylmuramoyl-L-alanyl-D-glutamyl-6-carboxy-L-lysyl-D-alanyl-D-alanine. ATP + UDP-N-acetylmuramoyl-L-alanyl-gamma-D-glutamyl-meso-2,6-diaminopimelate + D-Alanyl-D-alanine <=> ADP + Orthophosphate + UDP-N-acetylmuramoyl-L-alanyl-D-glutamyl-6-carboxy-L-lysyl-D-alanyl-D-alanine (R04617, EC 6.3.2.10). Catalysed by UDP-N-acetylmuramoyl-tripeptide--D-alanyl-D-alanine ligase: murF.
